DTTP biosynthesis in Chitinophaga oryziterrae

Class: Pyrimidine metabolism. Proteins placed by automatic annotation (unreviewed entries).

Member: thymidylate synthase (EC 2.1.1.45). Genes: thyA (GO495_11475, A0A6N8J8C6)
  dUMP + (6R)-5,10-methylene-5,6,7,8-tetrahydrofolate = 7,8-dihydrofolate + dTMP [RHEA:12104]
